A KEGG organism pathway
Organism: Xanthomonas hawaiiensis (Prokaryotes > Bacteria > other Gammaproteobacteria > Xanthomonas)
Derived from the reference map by orthology, which does not show that the pathway is active here.
Only part of this genome's gene assignments is listed here.

Interactions and regulation (reference wiring, genes placed by orthology):
- Key: -> activation, -| inhibition, => induced expression, =| repressed expression, --- binding, -+- dissociation, ..> indirect effect, -/- lost interaction, ... state change.
- UDPMurNAc(oyl-L-Ala-D-gamma-Glu-L-Lys-D-Ala-D-Ala) -| ampR
- ampR =| PG878_06730 [ampC]
- nagZ -| ampR (indirect effect)
- PG878_06730 [ampC] -| beta-Lactam antibiotics
- beta-Lactam antibiotics -| mrdA; PG878_13260 [acrA]
- bla -| beta-Lactam antibiotics

Genes:
- nagZ (PG878_14830): beta-N-acetylhexosaminidase [K01207; EC 3.2.1.52]
- PG878_06730: serine hydrolase [K01467; EC 3.5.2.6]
- PG878_13260: efflux RND transporter periplasmic adaptor subunit [K03585]
- mrdA (PG878_16650): penicillin-binding protein 2 [K05515; EC 3.4.16.4]
- bla (PG878_06155): beta-lactamase class A [K17836; EC 3.5.2.6]
- ampR (PG878_06150): LysR family transcriptional regulator, regulator of gene expression of beta-lactamase [K17850]
- PG878_03660: response regulator [K18144]

Name of this pathway: beta-Lactam resistance - Xanthomonas hawaiiensis
KEGG pathway xha01501
Class: Human Diseases > Drug resistance: antimicrobial

Modules complete in this genome:
- beta-Lactam resistance, Bla system (M00627)
- Multidrug resistance, efflux pump AdeABC (M00649)
